Glycolysis in Mycobacterium arosiense ATCC BAA-1401 = DSM 45069

Class: Carbohydrate degradation. Proteins placed by automatic annotation (unreviewed entries).

Sub-pathway: D-glyceraldehyde 3-phosphate and glycerone phosphate from D-glucose
Step 2 of 4: glucose-6-phosphate isomerase (EC 5.3.1.9). Genes: pgi (BST14_08655, A0A1W9ZKI0)
  alpha-D-glucose 6-phosphate = beta-D-fructose 6-phosphate [RHEA:11816]
Step 3 of 4: tagatose-6-phosphate kinase (EC 2.7.1.144). Genes: BST14_28185 (A0A1W9Z2E6)
  D-tagatofuranose 6-phosphate + ATP = D-tagatofuranose 1,6-bisphosphate + ADP + H(+) [RHEA:12420]
Step 4 of 4: fructose-bisphosphate aldolase (EC 4.1.2.13). Genes: BST14_12100 (A0A1W9ZHF7)
  beta-D-fructose 1,6-bisphosphate = D-glyceraldehyde 3-phosphate + dihydroxyacetone phosphate [RHEA:14729]

Sub-pathway: D-glyceraldehyde 3-phosphate from glycerone phosphate
Step 1 of 1: triose-phosphate isomerase (EC 5.3.1.1). Genes: tpiA (BST14_08185, A0A1W9ZLA4)
  D-glyceraldehyde 3-phosphate = dihydroxyacetone phosphate [RHEA:18585]

Sub-pathway: pyruvate from D-glyceraldehyde 3-phosphate
Step 2 of 5: phosphoglycerate kinase (EC 2.7.2.3). Genes: pgk (BST14_08180, A0A1W9ZKN2)
  (2R)-3-phosphoglycerate + ATP = (2R)-3-phospho-glyceroyl phosphate + ADP [RHEA:14801]
Step 3 of 5: phosphoglycerate mutase (2,3-diphosphoglycerate-dependent) (EC 5.4.2.11); phosphoglycerate mutase (2,3-diphosphoglycerate-independent) (EC 5.4.2.12). Genes: gpmA (BST14_22335, A0A1W9Z992)
  (2R)-2-phosphoglycerate = (2R)-3-phosphoglycerate [RHEA:15901]
Step 4 of 5: phosphopyruvate hydratase (EC 4.2.1.11). Genes: eno (BST14_15230, A0A1W9ZFJ8)
  (2R)-2-phosphoglycerate = phosphoenolpyruvate + H2O [RHEA:10164]
Step 5 of 5: pyruvate kinase (EC 2.7.1.40). Genes: BST14_01415 (A0A1W9ZSY5)
  pyruvate + ATP = phosphoenolpyruvate + ADP + H(+) [RHEA:18157]
